4-amino-4-deoxy-beta-L-arabinose-lipid A biosynthesis in Enterobacter genomosp. O

Class: Lipopolysaccharide metabolism. Proteins placed by automatic annotation (unreviewed entries).

Other members. Genes: arnT (AWI28_16755, A0A0X4EP35)
